# Carbohydrate metabolism > starch metabolism > degradation > hydrolysis and phosphorolysis > amylase activities

Organism: Chara braunii
Source: MapMan bin assignment (PLAZA 5.0)

Carbohydrate metabolism > starch metabolism > degradation > hydrolysis and phosphorolysis > amylase activities > alpha amylase (2):
CBR_g17035, CBR_g45721

Carbohydrate metabolism > starch metabolism > degradation > hydrolysis and phosphorolysis > amylase activities > beta amylase (1):
CBR_g55247

Identifier: 3.2.3.3.1
Parent bin: Carbohydrate metabolism > starch metabolism > degradation > hydrolysis and phosphorolysis
Child terms with annotated genes: Carbohydrate metabolism > starch metabolism > degradation > hydrolysis and phosphorolysis > amylase activities > alpha amylase (2); Carbohydrate metabolism > starch metabolism > degradation > hydrolysis and phosphorolysis > amylase activities > beta amylase (1)
